Receptor: GPR37L1
Organism: Callithrix jacchus

Ligands in cell-cell communication lists:
- PSAP: listed by ConnectomeDB2025; inferred from the human pair; PMID 23690594